KBase model GCF_000812185.1: Fatty acid elongation
Organism: Candidatus Nitrosopelagicus brevis
7 reactions and 2 genes.
The model file names no subsystems; reactions are grouped by the subsystem or pathway that their identifiers have in BiGG, VMH, KEGG or MetaCyc, so a group may be only a fragment of its pathway.

1. (S)-3-Hydroxyhexadecanoyl-CoA:NAD+ oxidoreductase, EC 1.1.1.211, 1.1.1.35
   NAD + (S)-3-Hydroxyhexadecanoyl-CoA <=> NADH + H+ + 3-Oxopalmitoyl-CoA  (cytosol)
   Genes: T478_RS04210

2. (S)-3-Hydroxytetradecanoyl-CoA:NAD+ oxidoreductase, EC 1.1.1.211, 1.1.1.35
   NAD + (S)-3-Hydroxytetradecanoyl-CoA <=> NADH + H+ + 3-Oxotetradecanoyl-CoA  (cytosol)
   Genes: T478_RS04210

3. (S)-Hydroxydecanoyl-CoA:NAD+ oxidoreductase, EC 1.1.1.211, 1.1.1.35
   NAD + (S)-Hydroxydecanoyl-CoA <=> NADH + H+ + 3-Oxodecanoyl-CoA  (cytosol)
   Genes: T478_RS04210

4. (S)-Hydroxyhexanoyl-CoA:NAD+ oxidoreductase, EC 1.1.1.211, 1.1.1.35
   NAD + (S)-Hydroxyhexanoyl-CoA <=> NADH + H+ + 3-Oxohexanoyl-CoA  (cytosol)
   Genes: T478_RS04210

5. butanoyl-CoA:acetyl-CoA C-butanoyltransferase, EC 2.3.1.16, 2.3.1.9
   Acetyl-CoA + Butyryl-CoA <=> CoA + 3-Oxohexanoyl-CoA  (cytosol)
   Genes: T478_RS06600

6. (S)-3-Hydroxydodecanoyl-CoA:NAD+ oxidoreductase, EC 1.1.1.211, 1.1.1.35
   NAD + (S)-3-Hydroxydodecanoyl-CoA <=> NADH + H+ + 3-Oxododecanoyl-CoA  (cytosol)
   Genes: T478_RS04210

7. (S)-Hydroxyoctanoyl-CoA:NAD+ oxidoreductase, EC 1.1.1.211, 1.1.1.35
   NAD + (S)-Hydroxyoctanoyl-CoA <=> NADH + H+ + 3-Oxooctanoyl-CoA  (cytosol)
   Genes: T478_RS04210

Genes: T478_RS04210, T478_RS06600